Pentose phosphate pathway in Geminicoccus roseus DSM 18922
Subsystem of EMBL GEMs Geminicoccus roseus DSM 18922, a genome-scale metabolic model of Geminicoccus roseus DSM 18922. It holds 14 reactions and 22 genes.
The model file names no subsystems; reactions are grouped by the subsystem or pathway that their identifiers have in BiGG, VMH, KEGG or MetaCyc, so a group may be only a fragment of its pathway.

- D-Glucose 6-phosphate + NADP+ <=> 6-phospho-D-glucono-1,5-lactone + H+ + NADPH in the cytosol. Glucose 6-phosphate dehydrogenase (EC 1.1.1.49), encoded by WP_027133267.1 or WP_027134585.1.
- 6-phospho-D-glucono-1,5-lactone + H2O => 6-Phospho-D-gluconate + H+ in the cytosol. 6-phosphogluconolactonase (EC 3.1.1.31), encoded by WP_027133268.1 or WP_027135658.1.
- 6-Phospho-D-gluconate => 2-Dehydro-3-deoxy-D-gluconate 6-phosphate + H2O in the cytosol. 6-phosphogluconate dehydratase (EC 4.2.1.12), encoded by WP_027133269.1.
- 2-Dehydro-3-deoxy-D-gluconate 6-phosphate => Glyceraldehyde 3-phosphate + Pyruvate in the cytosol. 2-dehydro-3-deoxy-phosphogluconate aldolase (EC 4.1.2.55), encoded by WP_027133271.1.
- Glyceraldehyde 3-phosphate + Sedoheptulose 7-phosphate <=> D-Erythrose 4-phosphate + D-Fructose 6-phosphate in the cytosol. Transaldolase (EC 2.2.1.2), encoded by WP_027134998.1.
- Sedoheptulose 1,7-bisphosphate <=> Dihydroxyacetone phosphate + D-Erythrose 4-phosphate in the cytosol. Sedoheptulose 1,7-bisphosphate D-glyceraldehyde-3-phosphate-lyase (EC 4.1.2.13), no gene assigned.
- D-Erythrose 4-phosphate + D-Xylulose 5-phosphate <=> D-Fructose 6-phosphate + Glyceraldehyde 3-phosphate in the cytosol. Transketolase (EC 2.2.1.1), encoded by WP_027133572.1 or WP_027134662.1 or WP_027135952.1 or (WP_027133572.1 and WP_027133909.1) or (WP_027133909.1 and WP_051329584.1).
- Alpha-D-Ribose 5-phosphate + D-Xylulose 5-phosphate <=> Glyceraldehyde 3-phosphate + Sedoheptulose 7-phosphate in the cytosol. Transketolase (EC 2.2.1.1), encoded by WP_027133572.1 or WP_027134662.1 or WP_027135952.1 or (WP_027133572.1 and WP_027133909.1) or (WP_027133909.1 and WP_051329584.1).
- ATP + Sedoheptulose 7-phosphate => ADP + H+ + Sedoheptulose 1,7-bisphosphate in the cytosol. Phosphofructokinase (s7p) (EC 2.7.1.11), encoded by WP_027133619.1.
- 6-Phospho-D-gluconate + NADP+ => CO2 + NADPH + D-Ribulose 5-phosphate in the cytosol. Phosphogluconate dehydrogenase (EC 1.1.1.44), encoded by WP_027134661.1 or WP_035485973.1 or WP_084507082.1.
- D-Ribulose 5-phosphate <=> D-Xylulose 5-phosphate in the cytosol. Ribulose 5-phosphate 3-epimerase (EC 5.1.3.1), encoded by WP_027133266.1 or WP_027134870.1.
- Alpha-D-Ribose 5-phosphate <=> D-Ribulose 5-phosphate in the cytosol. Ribose-5-phosphate isomerase (EC 5.3.1.6), encoded by WP_027134663.1 or WP_051329021.1 or WP_084506501.1.
- D-Glucose 6-phosphate <=> Beta D glucose 6 phosphate in the cytosol. Glucose 6 phosphate isomerase (EC 5.3.1.9), encoded by WP_027132420.1.
- NADP+ + Beta D glucose 6 phosphate => 6-phospho-D-glucono-1,5-lactone + H+ + NADPH in the cytosol. Beta-D-Glucose-6-phosphate NADP+ 1-oxoreductase (EC 1.1.1.49), encoded by WP_027133267.1 or WP_027134585.1.